A KEGG organism pathway
Organism: Cellulomonas wangleii (Prokaryotes > Bacteria > Actinomycetota > Cellulomonas)
Derived from the reference map by orthology, which does not show that the pathway is active here.

[Genes]
* KG103_05710: 16S ribosomal RNA [K01977]
* KG103_08305: 16S ribosomal RNA [K01977]
* KG103_12290: 16S ribosomal RNA [K01977]
* KG103_05715: 23S ribosomal RNA [K01980]
* KG103_08310: 23S ribosomal RNA [K01980]
* KG103_12285: 23S ribosomal RNA [K01980]
* rrf (KG103_05720): 5S ribosomal RNA [K01985]
* rrf (KG103_08315): 5S ribosomal RNA [K01985]
* rrf (KG103_12280): 5S ribosomal RNA [K01985]
* rpsA (KG103_09950): 30S ribosomal protein S1 [K02945]
* rpsB (KG103_07490): 30S ribosomal protein S2 [K02967]
* rpsC (KG103_13390): 30S ribosomal protein S3 [K02982]
* rpsD (KG103_09225): 30S ribosomal protein S4 [K02986]
* rpsE (KG103_13335): 30S ribosomal protein S5 [K02988]
* rpsF (KG103_18560): 30S ribosomal protein S6 [K02990]
* rpsG (KG103_13440): 30S ribosomal protein S7 [K02992]
* rpsH (KG103_13350): 30S ribosomal protein S8 [K02994]
* rpsI (KG103_13190): 30S ribosomal protein S9 [K02996]
* rpsJ (KG103_13425): 30S ribosomal protein S10 [K02946]
* rpsK (KG103_13230): 30S ribosomal protein S11 [K02948]
* rpsL (KG103_13445): 30S ribosomal protein S12 [K02950]
* rpsM (KG103_13235): 30S ribosomal protein S13 [K02952]
* KG103_13355: type Z 30S ribosomal protein S14 [K02954]
* rpsO (KG103_07640): 30S ribosomal protein S15 [K02956]
* rpsP (KG103_07420): 30S ribosomal protein S16 [K02959]
* rpsQ (KG103_13375): 30S ribosomal protein S17 [K02961]
* rpsR (KG103_18550): 30S ribosomal protein S18 [K02963]
* rpsS (KG103_13400): 30S ribosomal protein S19 [K02965]
* rpsT (KG103_11355): 30S ribosomal protein S20 [K02968]
* rplA (KG103_13490): 50S ribosomal protein L1 [K02863]
* rplB (KG103_13405): 50S ribosomal protein L2 [K02886]
* rplC (KG103_13420): 50S ribosomal protein L3 [K02906]
* rplD (KG103_13415): 50S ribosomal protein L4 [K02926]
* rplE (KG103_13360): 50S ribosomal protein L5 [K02931]
* rplF (KG103_13345): 50S ribosomal protein L6 [K02933]
* rplI (KG103_18545): 50S ribosomal protein L9 [K02939]
* rplJ (KG103_13465): 50S ribosomal protein L10 [K02864]
* rplK (KG103_13495): 50S ribosomal protein L11 [K02867]
* rplL (KG103_13460): 50S ribosomal protein L7/L12 [K02935]
* rplM (KG103_13195): 50S ribosomal protein L13 [K02871]
* rplN (KG103_13370): 50S ribosomal protein L14 [K02874]
* rplO (KG103_13325): 50S ribosomal protein L15 [K02876]
* rplP (KG103_13385): 50S ribosomal protein L16 [K02878]
* rplQ (KG103_13220): 50S ribosomal protein L17 [K02879]
* rplR (KG103_13340): 50S ribosomal protein L18 [K02881]
* rplS (KG103_07440): 50S ribosomal protein L19 [K02884]
* rplT (KG103_08180): 50S ribosomal protein L20 [K02887]
* rplU (KG103_11535): 50S ribosomal protein L21 [K02888]
* rplV (KG103_13395): 50S ribosomal protein L22 [K02890]
* rplW (KG103_13410): 50S ribosomal protein L23 [K02892]
* rplX (KG103_13365): 50S ribosomal protein L24 [K02895]
* KG103_04585: 50S ribosomal protein L25/general stress protein Ctc [K02897]
* rpmA (KG103_11530): 50S ribosomal protein L27 [K02899]
* rpmB (KG103_11665): 50S ribosomal protein L28 [K02902]
* KG103_13380: 50S ribosomal protein L29 [K02904]
* rpmD (KG103_13330): 50S ribosomal protein L30 [K02907]
* rpmE (KG103_05535): 50S ribosomal protein L31 [K02909]
* rpmF (KG103_11590): 50S ribosomal protein L32 [K02911]
* rpmG (KG103_13585): 50S ribosomal protein L33 [K02913]
* rpmH (KG103_18670): 50S ribosomal protein L34 [K02914]
* rpmI (KG103_08175): 50S ribosomal protein L35 [K02916]
* rpmJ (KG103_13240): 50S ribosomal protein L36 [K02919]

The pathway described above: Ribosome - Cellulomonas wangleii
KEGG pathway cwan03010
Class: Genetic Information Processing > Translation
